Pathway: Cyanoamino acid metabolism - Qipengyuania spongiae
KEGG pathway qsp00460
Organism: Qipengyuania spongiae (Prokaryotes > Bacteria > Alphaproteobacteria > Qipengyuania)
Genes are placed on KEGG's reference pathway by orthology. The organism may not use every step.
Class: Metabolism > Metabolism of other amino acids

Reactions
  L-Asparagine => L-Aspartate. L-Asparagine + H2O <=> L-Aspartate + Ammonia (R00485, EC 3.5.1.1). Catalysed by L-asparaginase: L1F33_06150; L-asparaginase / beta-aspartyl-peptidase: L1F33_14165.
  3-Cyano-L-alanine => gamma-Glutamyl-beta-cyanoalanine. 3-Cyano-L-alanine + L-Glutamate <=> gamma-Glutamyl-beta-cyanoalanine + H2O (R03970, EC 2.3.2.2). Catalysed by gamma-glutamyltranspeptidase / glutathione hydrolase: L1F33_02815, L1F33_06985.
  3-Aminopropiononitrile => gamma-Glutamyl-beta-aminopropiononitrile. 3-Aminopropiononitrile + L-Glutamate <=> gamma-Glutamyl-beta-aminopropiononitrile + H2O (R03971, EC 2.3.2.2). Catalysed by gamma-glutamyltranspeptidase / glutathione hydrolase: L1F33_02815, L1F33_06985.
  Glycine <=> L-Serine. 5,10-Methylenetetrahydrofolate + Glycine + H2O <=> Tetrahydrofolate + L-Serine (R00945, EC 2.1.2.1). Catalysed by glycine hydroxymethyltransferase: L1F33_11075.
